One subsystem of EMBL GEMs Nocardia jejuensis NBRC 103114, a genome-scale metabolic model of Nocardia jejuensis NBRC 103114: 81 reactions and 63 genes.
The model file names no subsystems; reactions are grouped by the subsystem or pathway that their identifiers have in BiGG, VMH, KEGG or MetaCyc, so a group may be only a fragment of its pathway.

- Adenosine + H+ + H2O -> Inosine + Ammonium in the cytosol. Adenosine deaminase (EC 3.5.4.4), encoded by WP_067698344.1.
- H2O + Inosine -> Hypoxanthine + D-Ribose in the cytosol. Inosine hydrolase (EC 3.2.2.8), encoded by WP_067693418.1.
- H2O + Hypoxanthine + NAD+ -> H+ + NADH + Xanthine in the cytosol. Hypoxanthine dehydrogenase (EC 1.17.1.4), encoded by WP_067691647.1 or WP_084477970.1.
- Phosphate + Xanthosine <-> Alpha-D-Ribose 1-phosphate + Xanthine in the cytosol. Purine-nucleoside phosphorylase (Xanthosine) (EC 2.4.2.1), encoded by WP_067698491.1.
- Adenosine + Phosphate <-> Adenine + Alpha-D-Ribose 1-phosphate in the cytosol. Purine-nucleoside phosphorylase (Adenosine) (EC 2.4.2.1), encoded by WP_067698491.1.
- Adenine + H+ + H2O -> Hypoxanthine + Ammonium in the cytosol. Adenine deaminase (EC 3.5.4.2), encoded by WP_067687765.1 or WP_067697429.1.
- Hypoxanthine + 5-Phospho-alpha-D-ribose 1-diphosphate -> IMP + Diphosphate in the cytosol. Hypoxanthine phosphoribosyltransferase (Hypoxanthine) (EC 2.4.2.8), encoded by WP_067686677.1 or WP_067698510.1.
- Inosine + Phosphate <-> Hypoxanthine + Alpha-D-Ribose 1-phosphate in the cytosol. Purine-nucleoside phosphorylase (Inosine) (EC 2.4.2.15), encoded by WP_067698491.1.
- Deoxyinosine + Phosphate <-> 2-Deoxy-D-ribose 1-phosphate + Hypoxanthine in the cytosol. Purine-nucleoside phosphorylase (Deoxyinosine) (EC 2.4.2.4), encoded by WP_067698491.1.
- Deoxyadenosine + Phosphate <-> 2-Deoxy-D-ribose 1-phosphate + Adenine in the cytosol. Purine-nucleoside phosphorylase (Deoxyadenosine) (EC 2.4.2.1), encoded by WP_067698491.1.
- Deoxyguanosine + Phosphate <-> 2-Deoxy-D-ribose 1-phosphate + Guanine in the cytosol. Purine-nucleoside phosphorylase (Deoxyguanosine) (EC 2.4.2.4), encoded by WP_067698491.1.
- Phosphate + Thymidine <-> 2-Deoxy-D-ribose 1-phosphate + Thymine in the cytosol. Thymidine phosphorylase (EC 2.4.2.4), encoded by WP_067698490.1.
- Guanine + H+ + H2O -> Ammonium + Xanthine in the cytosol. Guanine deaminase (EC 3.5.4.3), encoded by WP_067700632.1.
- H2O + NAD+ + Xanthine -> H+ + NADH + Urate in the cytosol. Xanthine dehydrogenase (EC 1.17.1.4), encoded by WP_067691647.1 or WP_067694307.1 or WP_084477970.1.
- 5-Phospho-alpha-D-ribose 1-diphosphate + Xanthine -> Diphosphate + Xanthosine 5'-phosphate in the cytosol. Xanthine phosphoribosyltransferase (EC 2.4.2.8), encoded by WP_067686677.1.
- Guanine + 5-Phospho-alpha-D-ribose 1-diphosphate -> GMP + Diphosphate in the cytosol. Guanine phosphoribosyltransferase (EC 2.4.2.8), encoded by WP_067686677.1.
- ATP + GMP <-> ADP + GDP in the cytosol. Guanylate kinase (GMP:ATP) (EC 2.7.4.8), encoded by WP_067691790.1.
- Guanosine + Phosphate <-> Guanine + Alpha-D-Ribose 1-phosphate in the cytosol. Purine-nucleoside phosphorylase (Guanosine) (EC 2.4.2.15), encoded by WP_067698491.1.
- Phosphate + Uridine <-> Alpha-D-Ribose 1-phosphate + Uracil in the cytosol. Pyrimidine-nucleoside phosphorylase (uracil) (EC 2.4.2.3), no gene assigned.
- 5-Phospho-alpha-D-ribose 1-diphosphate + Uracil -> Diphosphate + UMP in the cytosol. Uracil phosphoribosyltransferase (EC 2.4.2.9), encoded by WP_067691811.1 or WP_067698356.1.
- H2O + UMP -> Phosphate + Uridine in the cytosol. 5'-nucleotidase (UMP) (EC 3.1.3.5), no gene assigned.
- ATP + Uridine -> ADP + H+ + UMP in the cytosol. Uridine kinase  ATPUridine (EC 2.7.1.48), encoded by WP_067685919.1 or WP_067698518.1.
- ATP + UMP <-> ADP + UDP in the cytosol. UMP kinase (EC 2.7.4.4), encoded by WP_067699006.1 or WP_067704777.1.
- GTP + Uridine -> GDP + H+ + UMP in the cytosol. Uridine kinase (GTP:Uridine) (EC 2.7.1.48), encoded by WP_067685919.1 or WP_067698518.1.
- Adenine + 5-Phospho-alpha-D-ribose 1-diphosphate -> AMP + Diphosphate in the cytosol. Adenine phosphoribosyltransferase (EC 2.4.2.8), encoded by WP_067689917.1.
- AMP + ATP <-> 2 ADP in the cytosol. Adenylate kinase (EC 2.7.4.3), encoded by WP_067695752.1.
- AMP + GTP <-> ADP + GDP in the cytosol. Adentylate kinase (GTP) (EC 2.7.4.4), encoded by WP_067695752.1.
- ATP -> CAMP + Diphosphate in the cytosol. Adenylate cyclase (EC 4.6.1.1), encoded by WP_067687506.1 or WP_067689416.1 or WP_067696362.1 or WP_067696694.1 or WP_067702425.1.
- CAMP + H2O -> AMP + H+ in the cytosol. 3',5'-cyclic-nucleotide phosphodiesterase (EC 3.1.4.53), encoded by WP_067696517.1 or WP_084478667.1.
- Adenosine + ATP -> ADP + AMP + H+ in the cytosol. Adenosine kinase (EC 2.7.1.74), encoded by WP_067699311.1.
- 2 ATP + H+ -> P1,P4-Bis(5'-adenosyl) tetraphosphate + Diphosphate in the cytosol. Ap4A synthetase (EC 2.7.7), encoded by WP_067698807.1.
- P1,P4-Bis(5'-adenosyl) tetraphosphate + H2O -> 2 ADP + 2 H+ in the cytosol. Ap4A hydrolase (EC 3.6.1.41), encoded by WP_067690004.1 or WP_067699808.1.
- ATP + H+ + H2O -> ITP + Ammonium in the cytosol. ATP amine hydrolysis (spontaneous) (EC 3.5.4.18), spontaneous (no gene).
- AMP + ITP <-> ADP + IDP in the cytosol. Adentylate kinase (ITP), encoded by WP_067695752.1.
- H2O + ITP -> H+ + IDP + Phosphate in the cytosol. Nucleoside-triphosphatase (ITP) (EC 3.6.1.5), encoded by WP_067696296.1 or WP_084477749.1.
- H2O + ITP -> H+ + IMP + Diphosphate in the cytosol. Nucleoside triphosphate pyrophosphorylase (itp) (EC 3.6.1.8), encoded by WP_067701793.1.
- Cytosine + H+ + H2O -> Ammonium + Uracil in the cytosol. Cytosine deaminase (EC 3.5.4.1), encoded by WP_067689941.1 or WP_067696733.1 or WP_067698910.1.
- Cytidine + H+ + H2O -> Ammonium + Uridine in the cytosol. Cytidine deaminase (EC 3.5.4.5), encoded by WP_067698340.1.
- ATP + Cytidine -> ADP + CMP + H+ in the cytosol. ATP:cytidine 5'-phosphotransferase (EC 2.7.1.48), encoded by WP_067685919.1 or WP_067698518.1.
- Cytidine + GTP -> CMP + GDP + H+ in the cytosol. Cytidine kinase (GTP) (EC 2.7.1.48), encoded by WP_067685919.1 or WP_067698518.1.
- ATP + CMP <-> ADP + CDP in the cytosol. Cytidylate kinase (CMP) (EC 2.7.4.25), encoded by WP_067704777.1.
- ATP + CDP <-> ADP + CTP in the cytosol. Nucleoside-diphosphate kinase (ATP:CDP) (EC 2.7.4.6), encoded by WP_067699870.1.
- CTP + H2O -> CDP + H+ + Phosphate in the cytosol. Nucleoside-triphosphatase (CTP) (EC 3.6.1.5), encoded by WP_067696296.1 or WP_084477749.1.
- CDP + Reduced thioredoxin -> DCDP + H2O + Oxidized thioredoxin in the cytosol. Ribonucleoside-diphosphate reductase (CDP) (EC 1.17.4.1), encoded by WP_067697451.1 or WP_067704717.1 or (WP_067692372.1 and WP_067692382.1).
- ATP + DCMP <-> ADP + DCDP in the cytosol. Cytidylate kinase (dCMP) (EC 2.7.4.25), encoded by WP_067704777.1.
- ATP + DCDP <-> ADP + DCTP in the cytosol. Nucleoside-diphosphate kinase (ATP:dCDP) (EC 2.7.4.6), encoded by WP_067699870.1.
- DCTP + H+ + H2O -> DUTP + Ammonium in the cytosol. DCTP deaminase (EC 3.5.4.13), encoded by WP_067694796.1.
- DUTP + H2O -> DUMP + H+ + Diphosphate in the cytosol. DUTP diphosphatase (EC 3.6.1.23), encoded by WP_067690207.1 or WP_067695149.1 or WP_067698010.1 or WP_067704087.1.
- DUMP + 5,10-Methylenetetrahydrofolate -> 7,8-Dihydrofolate + DTMP in the cytosol. Thymidylate synthase (EC 2.1.1.45), encoded by WP_067699660.1 or WP_067703559.1.
- ATP + DTMP <-> ADP + DTDP in the cytosol. DTMP kinase (EC 2.7.4.9), encoded by WP_067688473.1.
- ATP + DTDP <-> ADP + DTTP in the cytosol. Nucleoside-diphosphate kinase (ATP:dTDP) (EC 2.7.4.6), encoded by WP_067699870.1.
- DTTP + H2O -> DTMP + H+ + Diphosphate in the cytosol. Nucleoside triphosphate pyrophosphorylase (dttp) (EC 3.6.1.19), encoded by WP_067690207.1 or WP_067695149.1 or WP_067698010.1.
- ATP + DUDP <-> ADP + DUTP in the cytosol. Nucleoside-diphosphate kinase (ATP:dUDP) (EC 2.7.4.6), encoded by WP_067699870.1.
- DCTP + H2O -> DCMP + H+ + Diphosphate in the cytosol. Nucleoside triphosphate pyrophosphorylase (dctp) (EC 3.6.1.65), encoded by WP_067686007.1 or WP_067690207.1 or WP_067692686.1 or WP_067695149.1 or WP_067698010.1.
- CTP + H2O -> CMP + H+ + Diphosphate in the cytosol. Nucleoside triphosphate pyrophosphorylase (ctp) (EC 3.6.1.8), encoded by WP_067686007.1 or WP_067692686.1 or WP_067695149.1 or WP_067698010.1.
- Deoxyadenosine + H+ + H2O -> Deoxyinosine + Ammonium in the cytosol. Deoxyadenosine deaminase (EC 3.5.4.4), no gene assigned.
- 2 GTP -> 2 Diphosphate + Cyclic diguanosine monophosphate in the cytosol. Diguanylate cyclase, encoded by WP_067699507.1 or WP_067699804.1 or WP_067704880.1 or WP_084478404.1 or WP_084478675.1.
- GTP + 2 H2O -> GMP + 2 H+ + 2 Phosphate in the cytosol. GTP diphosphohydrolase (EC 3.6.1.5), encoded by WP_067689910.1.
- GTP + H+ + H2O -> Ammonium + XTP in the cytosol. GTP amine hydrolysis (spontaneous), spontaneous (no gene).
- H2O + XTP -> H+ + Diphosphate + Xanthosine 5'-phosphate in the cytosol. Nucleoside triphosphate pyrophosphorylase (xtp) (EC 3.6.1.66), encoded by WP_067701793.1.
- GTP -> 3',5'-Cyclic GMP + Diphosphate in the cytosol. Guanylate cyclase (EC 4.6.1.2), encoded by WP_067689416.1.
- 3',5'-Cyclic GMP + H2O -> GMP + H+ in the cytosol. 3',5'-cyclic-nucleotide phosphodiesterase (EC 3.1.4.35), encoded by WP_084478667.1.
- H2O + 5-Phosphoguanylyl(3->5)guanosine -> 2 GMP + H+ in the cytosol. Linear diguanylate phosphodiesterase, no gene assigned.
- ATP + GDP <-> ADP + GTP in the cytosol. Nucleoside-diphosphate kinase (ATP:GDP) (EC 2.7.4.6), encoded by WP_067699870.1.
- ATP + UDP <-> ADP + UTP in the cytosol. Nucleoside-diphosphate kinase (ATP:UDP) (EC 2.7.4.6), encoded by WP_067699870.1.
- H2O + UTP -> H+ + Diphosphate + UMP in the cytosol. Nucleoside triphosphate pyrophosphorylase (utp) (EC 3.6.1.8), encoded by WP_067698010.1.
- ATP + H+ + Nicotinate D-ribonucleotide <-> Deamino-NAD+ + Diphosphate in the cytosol. Nicotinate-nucleotide adenylyltransferase (EC 2.7.7.18), encoded by WP_067692280.1.
- GTP + H2O -> GDP + H+ + Phosphate in the cytosol. Nucleoside-triphosphatase (GTP) (EC 3.6.5.6), encoded by WP_067696296.1 or WP_084477749.1.
- GTP + H2O -> GMP + H+ + Diphosphate in the cytosol. Nucleoside triphosphate pyrophosphorylase (gtp) (EC 3.6.1.8), encoded by WP_067698010.1.
- ATP + H2O -> AMP + H+ + Diphosphate in the cytosol. Nucleoside triphosphate pyrophosphorylase (atp) (EC 3.6.1.8), encoded by WP_067698010.1.
- GTP + H2O -> Guanosine + Inorganic triphosphate in the cytosol. Nucleoside triphosphate tripolyhydrolase, encoded by WP_067697118.1.
- ADP + Reduced thioredoxin -> DADP + H2O + Oxidized thioredoxin in the cytosol. Ribonucleoside-diphosphate reductase (ADP) (EC 1.17.4.1), encoded by WP_067697451.1 or WP_067704717.1.
- ATP + DAMP <-> ADP + DADP in the cytosol. Deoxyadenylate kinase (EC 2.7.4.3), encoded by WP_067695459.1.
- ATP + DADP <-> ADP + DATP in the cytosol. Nucleoside-diphosphate kinase (ATP:dADP) (EC 2.7.4.6), encoded by WP_067699870.1.
- DATP + H2O -> DAMP + H+ + Diphosphate in the cytosol. Nucleoside triphosphate pyrophosphorylase (datp) (EC 3.6.1.19), encoded by WP_067698010.1.
- GDP + Reduced thioredoxin -> DGDP + H2O + Oxidized thioredoxin in the cytosol. Ribonucleoside-diphosphate reductase (GDP) (EC 1.17.4.1), encoded by WP_067697451.1 or WP_067704717.1 or (WP_067692372.1 and WP_067692382.1).
- ATP + DGMP <-> ADP + DGDP in the cytosol. Deoxyguanylate kinase (dGMP:ATP) (EC 2.7.4.8), encoded by WP_067691790.1.
- ATP + DGDP <-> ADP + DGTP in the cytosol. Nucleoside-diphosphate kinase (ATP:dGDP) (EC 2.7.4.6), encoded by WP_067699870.1.
- DGTP + H2O -> DGMP + H+ + Diphosphate in the cytosol. Nucleoside triphosphate pyrophosphorylase (dgtp) (EC 3.6.1.19), encoded by WP_067698010.1.
- DGTP + H2O -> Deoxyguanosine + Inorganic triphosphate in the cytosol. Nucleoside triphosphate tripolyhydrolase (EC 3.1.5.1), encoded by WP_067697118.1.
- Reduced thioredoxin + UDP -> DUDP + H2O + Oxidized thioredoxin in the cytosol. Ribonucleoside-diphosphate reductase (UDP) (EC 1.17.4.1), encoded by WP_067697451.1 or WP_067704717.1.

Genes: WP_067698344.1, WP_067687765.1, WP_067697429.1, WP_067695752.1, WP_067687506.1, WP_067689416.1, WP_067696362.1, WP_067696694.1, WP_067702425.1, WP_067699311.1, WP_067689917.1, WP_067690004.1, WP_067699808.1, WP_067698807.1, WP_067689941.1, WP_067696733.1, WP_067698910.1, WP_067698340.1, WP_067685919.1, WP_067698518.1, WP_067704777.1, WP_067695459.1, WP_067694796.1, WP_067691790.1, WP_067699507.1, WP_067699804.1, WP_067704880.1, WP_084478404.1, WP_084478675.1, WP_067688473.1, WP_067690207.1, WP_067695149.1, WP_067698010.1, WP_067704087.1, WP_067689910.1, WP_067700632.1, WP_067686677.1, WP_067691647.1, WP_084477970.1, WP_067698510.1, WP_067693418.1, WP_067699870.1, WP_067692280.1, WP_067696296.1, WP_084477749.1, WP_067701793.1, WP_067686007.1, WP_067692686.1, WP_067697118.1, WP_067696517.1, WP_084478667.1, WP_067698491.1, WP_067697451.1, WP_067704717.1, WP_067692372.1, WP_067692382.1, WP_067698490.1, WP_067699660.1, WP_067703559.1, WP_067699006.1, WP_067691811.1, WP_067698356.1, WP_067694307.1

Subsystem: Nucleotide Salvage Pathway